Lelliottia_amnigena_S3_bc3_testmultiplegenomes (TheMEMOLab/SalmonMicrobialGenomeAtlas_SMGA): Vitamin B2 metabolism
Organism: Lelliottia amnigena
13 reactions and 20 genes.

1. 3,4-Dihydroxy-2-butanone-4-phosphate synthase (DB4PS), EC 4.1.99.12
   D-ribulose 5-phosphate(2-) → 3,4-dihydroxy-2-butanone 4-phosphate + Formate + H+  (cytosol)
   Genes: Lelliottia_amnigena_S3_bc3__testmultiplegenomes.RAST.CDS.1782

2. riboflavin synthase (RBFSa), EC 2.5.1.78, 2.5.1.9
   4-(1-D-Ribitylamino)-5-aminouracil + 3,4-dihydroxy-2-butanone 4-phosphate → 6,7-Dimethyl-8-(1-D-ribityl)lumazine + 2 H2O + phosphate  (cytosol)
   Genes: Lelliottia_amnigena_S3_bc3__testmultiplegenomes.RAST.CDS.3470

3. riboflavin synthase (RBFSb), EC 2.5.1.9
   2 6,7-Dimethyl-8-(1-D-ribityl)lumazine → 4-(1-D-Ribitylamino)-5-aminouracil + Riboflavin  (cytosol)
   Genes: Lelliottia_amnigena_S3_bc3__testmultiplegenomes.RAST.CDS.4456

4. Riboflavin Kinase (RBFK), EC 2.7.1.26
   ATP + Riboflavin → ADP + FMN + H+  (cytosol)
   Genes: Lelliottia_amnigena_S3_bc3__testmultiplegenomes.RAST.CDS.3189

5. FMN Adenylyltransferase (FMNAT), EC 2.7.7.2
   ATP + FMN + H+ → FAD + Diphosphate  (cytosol)
   Genes: Lelliottia_amnigena_S3_bc3__testmultiplegenomes.RAST.CDS.3189

6. FMN reductase (FMNRx2), EC 1.5.1.-, 1.5.1.38, 1.5.1.39
   FMN + H+ + NADPH → Reduced FMN + NADP+  (cytosol)
   Genes: Lelliottia_amnigena_S3_bc3__testmultiplegenomes.RAST.CDS.4066

7. Ferroxidase (FERO), EC 1.16.3.1
   4 Fe2+ + 4 H+ + O2 → 4 Fe3+ + 2 H2O  (cytosol)
   Genes: Lelliottia_amnigena_S3_bc3__testmultiplegenomes.RAST.CDS.2073

8. GTP cyclohydrolase II (GTPCII)
   GTP + 3 H2O → 2,5-Diamino-6-hydroxy-4-(5-phosphoribosylamino)-pyrimidine + Formate + 2 H+ + Diphosphate  (cytosol)
   Genes: Lelliottia_amnigena_S3_bc3__testmultiplegenomes.RAST.CDS.263

9. diaminohydroxyphosphoribosylaminopyrimidine deaminase (DHPPDA)
   2,5-Diamino-6-hydroxy-4-(5-phosphoribosylamino)-pyrimidine + H2O + H+ → 5-Amino-6-(5-phosphoribosylamino)uracil + Ammonium  (cytosol)
   Genes: Lelliottia_amnigena_S3_bc3__testmultiplegenomes.RAST.CDS.3469

10. 5-amino-6-(5-phosphoribosylamino)uracil reductase (APRAUR), EC 1.1.1.193
   5-Amino-6-(5-phosphoribosylamino)uracil + H+ + NADPH → 5-Amino-6-(5-phosphoribitylamino)uracil + NADP+  (cytosol)
   Genes: Lelliottia_amnigena_S3_bc3__testmultiplegenomes.RAST.CDS.3469

11. pyrimidine phosphatase (PMDPHT), EC 3.1.3.-, 3.1.3.104
   5-Amino-6-(5-phosphoribitylamino)uracil + H2O → 4-(1-D-Ribitylamino)-5-aminouracil + phosphate  (cytosol)
   Genes: Lelliottia_amnigena_S3_bc3__testmultiplegenomes.RAST.CDS.2328 or Lelliottia_amnigena_S3_bc3__testmultiplegenomes.RAST.CDS.3951

12. GTP diphosphokinase (GTPDPK), EC 2.7.6.5
   ATP + GTP → AMP + Guanosine 3-diphosphate 5-triphosphate + H+  (cytosol)
   Genes: (Lelliottia_amnigena_S3_bc3__testmultiplegenomes.RAST.CDS.1507 or Lelliottia_amnigena_S3_bc3__testmultiplegenomes.RAST.CDS.1505 or Lelliottia_amnigena_S3_bc3__testmultiplegenomes.RAST.CDS.1506) or (Lelliottia_amnigena_S3_bc3__testmultiplegenomes.RAST.CDS.2640 or Lelliottia_amnigena_S3_bc3__testmultiplegenomes.RAST.CDS.2641)

13. 5-Nucleotidase (dTMP) (NTD5_a), EC 3.1.3.35, 3.1.3.5, 3.1.3.89
   H2O + NMN → phosphate + N-Ribosylnicotinamide  (cytosol)
   Genes: Lelliottia_amnigena_S3_bc3__testmultiplegenomes.RAST.CDS.2828 or (Lelliottia_amnigena_S3_bc3__testmultiplegenomes.RAST.CDS.3562 or Lelliottia_amnigena_S3_bc3__testmultiplegenomes.RAST.CDS.4001) or (Lelliottia_amnigena_S3_bc3__testmultiplegenomes.RAST.CDS.1482 or Lelliottia_amnigena_S3_bc3__testmultiplegenomes.RAST.CDS.1483)